Organism: Eudyptula minor. Proteins placed by automatic annotation (unreviewed entries).

Member: purine-nucleoside phosphorylase (EC 2.4.2.1). Genes: PNP (FQV19_0012189, A0A8J4IYD3)
  inosine + phosphate = alpha-D-ribose 1-phosphate + hypoxanthine [RHEA:27646]
  guanosine + phosphate = alpha-D-ribose 1-phosphate + guanine [RHEA:13233]
  2'-deoxyinosine + phosphate = 2-deoxy-alpha-D-ribose 1-phosphate + hypoxanthine [RHEA:27750]
  2'-deoxyguanosine + phosphate = 2-deoxy-alpha-D-ribose 1-phosphate + guanine [RHEA:27738]

Pathway: purine nucleoside salvage (purine metabolism) in Eudyptula minor.
